Limonene and pinene degradation - Mycobacterium paragordonae
KEGG pathway mpag00903
Organism: Mycobacterium paragordonae (Prokaryotes > Bacteria > Actinomycetota > Mycobacterium)
The steps and any description are KEGG's general ones. This genome's genes are matched to them by orthology.
Class: Metabolism > Metabolism of terpenoids and polyketides

Reactions
- (3S,6R)-6-Isopropenyl-3-methyl-2-oxo-oxepanone => (5R)-6-Hydroxy-5-isopropenyl-2-methylhexanoate. (3S,6R)-6-Isopropenyl-3-methyl-2-oxo-oxepanone + H2O <=> (5R)-6-Hydroxy-5-isopropenyl-2-methylhexanoate (R06391, EC 3.1.1.83). Catalysed by epsilon-lactone hydrolase: C0J29_17815.
- (4R,7R)-4-Isopropenyl-7-methyl-2-oxo-oxepanone => (3R)-6-Hydroxy-3-isopropenyl-heptanoate. (4R,7R)-4-Isopropenyl-7-methyl-2-oxo-oxepanone + H2O <=> (3R)-6-Hydroxy-3-isopropenyl-heptanoate (R06390, EC 3.1.1.83). Catalysed by epsilon-lactone hydrolase: C0J29_17815.
- Perillyl aldehyde => Perillic acid. Perillyl aldehyde + H2O + NAD+ <=> Perillic acid + NADH + H+ (R06366, EC 1.2.1.3). Catalysed by aldehyde dehydrogenase (NAD+): C0J29_21625, C0J29_23295, C0J29_23670, C0J29_25900, C0J29_26950, C0J29_30765, C0J29_02040, C0J29_02670, C0J29_15825.
- (+)-trans-Carveol => (+)-(S)-Carvone. (+)-trans-Carveol + NAD+ <=> (+)-(S)-Carvone + NADH + H+ (R06117, EC 1.1.1.275). Catalysed by (+)-trans-carveol dehydrogenase: C0J29_26130, C0J29_08750, C0J29_09015.
- (3S,6S)-6-Isopropenyl-3-methyl-2-oxo-oxepanone => (5S)-6-Hydroxy-5-isopropenyl-2-methylhexanoate. (3S,6S)-6-Isopropenyl-3-methyl-2-oxo-oxepanone + H2O <=> (5S)-6-Hydroxy-5-isopropenyl-2-methylhexanoate (R06393, EC 3.1.1.83). Catalysed by epsilon-lactone hydrolase: C0J29_17815.
- (4S,7R)-4-Isopropenyl-7-methyl-2-oxo-oxepanone => (3S)-6-Hydroxy-3-isopropenyl-heptanoate. (4S,7R)-4-Isopropenyl-7-methyl-2-oxo-oxepanone + H2O <=> (3S)-6-Hydroxy-3-isopropenyl-heptanoate (R06392, EC 3.1.1.83). Catalysed by epsilon-lactone hydrolase: C0J29_17815.
- (R)-Limonene => Limonene-1,2-epoxide. (R)-Limonene + NADH + Oxygen + H+ <=> Limonene-1,2-epoxide + NAD+ + H2O (R06398, EC 1.14.13.107). Catalysed by limonene 1,2-monooxygenase: C0J29_28115, C0J29_16250.
- Limonene-1,2-epoxide => Limonene-1,2-diol. Limonene-1,2-epoxide + H2O <=> Limonene-1,2-diol (R05784, EC 3.3.2.8). Catalysed by limonene-1,2-epoxide hydrolase: C0J29_20085, C0J29_11310, C0J29_16425.
- (S)-Limonene => (4S)-Limonene-1,2-epoxide. (S)-Limonene + NADH + H+ + Oxygen <=> (4S)-Limonene-1,2-epoxide + NAD+ + H2O (R09385, EC 1.14.13.107). Catalysed by limonene 1,2-monooxygenase: C0J29_28115, C0J29_16250.
- (4S)-Limonene-1,2-epoxide => (1R,2R,4S)-Limonene-1,2-diol. (4S)-Limonene-1,2-epoxide + H2O <=> (1R,2R,4S)-Limonene-1,2-diol (R09387, EC 3.3.2.8). Catalysed by limonene-1,2-epoxide hydrolase: C0J29_20085, C0J29_11310, C0J29_16425.
- (S)-Limonene => (4S)-Limonene-1,2-epoxide. (S)-Limonene + NADPH + Oxygen + H+ <=> (4S)-Limonene-1,2-epoxide + NADP+ + H2O (R09389, EC 1.14.13.107). Catalysed by limonene 1,2-monooxygenase: C0J29_28115, C0J29_16250.
- (R)-Limonene => Limonene-1,2-epoxide. (R)-Limonene + NADPH + Oxygen + H+ <=> Limonene-1,2-epoxide + NADP+ + H2O (R09393, EC 1.14.13.107). Catalysed by limonene 1,2-monooxygenase: C0J29_28115, C0J29_16250.

Compounds on the reference map, across all species
(S)-Limonene; (-)-trans-Carveol; (-)-Carvone; (-)-Perillyl alcohol; Perillyl aldehyde; alpha-Pinene-oxide; (Z)-2-Methyl-5-isopropylhexa-2,5-dienal; (R)-Limonene; Limonene-1,2-epoxide; Limonene-1,2-diol; alpha-Pinene; Pinocarvone; (+)-(S)-Carvone; (4R,6R)-cis-Carveol; (1R,2R,4R)-Dihydrocarveol; (1R,2S,4R)-Neo-dihydrocarveol; (1R,4R)-Dihydrocarvone; (1S,2S,4R)-Iso-dihydrocarveol; (1S,2R,4R)-Neoiso-dihydrocarveol; (1S,4R)-Iso-dihydrocarvone; (4R,7R)-4-Isopropenyl-7-methyl-2-oxo-oxepanone; (3S,6R)-6-Isopropenyl-3-methyl-2-oxo-oxepanone; (3R)-6-Hydroxy-3-isopropenyl-heptanoate; (3R)-3-Isopropenyl-6-oxoheptanoate; (5R)-6-Hydroxy-5-isopropenyl-2-methylhexanoate; (3R)-3-Isopropenyl-6-oxoheptanoyl-CoA; (4S,6S)-cis-Carveol; (+)-trans-Carveol; (1R,2S,4S)-Neoiso-dihydrocarveol; (1R,2R,4S)-Iso-dihydrocarveol; (1R,4S)-Iso-dihydrocarvone; (1S,2S,4S)-Dihydrocarveol; (4S,7R)-4-Isopropenyl-7-methyl-2-oxo-oxepanone; (1S,4S)-Dihydrocarvone; (1S,2R,4S)-Neo-dihydrocarveol; (3S)-6-Hydroxy-3-isopropenyl-heptanoate; (3S,6S)-6-Isopropenyl-3-methyl-2-oxo-oxepanone; (3S)-3-Isopropenyl-6-oxoheptanoate; (5S)-6-Hydroxy-5-isopropenyl-2-methylhexanoate; (3S)-3-Isopropenyl-6-oxoheptanoyl-CoA; Perillic acid; Perillyl-CoA; 2-Hydroxy-4-isopropenylcyclohexane-1-carboxyl-CoA; 4-Isopropenyl-2-oxy-cyclohexanecarboxyl-CoA; 3-Isopropenylpimelyl-CoA; (1S,4R)-1-Hydroxy-2-oxolimonene; Myrtenol; Myrtenal; Myrtenic acid; Pinocarveol; trans-2-Methyl-5-isopropylhexa-2,5-dienal; trans-2-Methyl-5-isopropylhexa-2,5-dienoic acid; cis-2-Methyl-5-isopropylhexa-2,5-dienoic acid; trans-2-Methyl-5-isopropylhexa-2,5-dienoyl-CoA; cis-2-Methyl-5-isopropylhexa-2,5-dienoyl-CoA; 3-Hydroxy-2,6-dimethyl-5-methylene-heptanoyl-CoA; 2,6-Dimethyl-5-methylene-3-oxo-heptanoyl-CoA; 3-Isopropylbut-3-enoyl-CoA; 3-Isopropyl-3-butenoic acid; (4R)-7-Hydroxy-4-isopropenyl-7-methyl-2-oxo-oxepanone; (4S)-Limonene-1,2-epoxide; (1R,2R,4S)-Limonene-1,2-diol; (1R,4S)-1-Hydroxy-2-oxolimonene; (4S)-7-Hydroxy-4-isopropenyl-7-methyl-2-oxo-oxepanone
